Fanconi anemia pathway - Capricornis sumatraensis (Sumatran serow)
KEGG pathway csum03460
Organism: Capricornis sumatraensis (Sumatran serow) (Eukaryotes > Animals > Mammals > Artiodactyla)
Projected from a reference pathway through KEGG orthologs, so not all of it need apply to this organism.
Class: Genetic Information Processing > Replication and repair

## Interactions and regulation (reference wiring, genes placed by orthology)
The complex of ATRIP + ATR phosphorylates FANCM, FANCG and FANCI.
FANCM binds FAAP24 and CENPS/CENPX.
FAAP24 binds TELO2.
TELO2 activates ATR.
ATR phosphorylates BRCA1.
WDR48 inhibits FANCL.
The complex of FANCM + FANCG + FANCL + FAAP100 + CENPS/CENPX + FANCC + FAAP24 + HES1 + FANCE + FANCF ubiquitinates FANCI and FANCD2.
FANCD2 activates BRCA2 and FAN1.
BRCA2 activates RAD51.
FAN1 activates the complex of MLH1 + PMS2.
The complex of BLM + RMI1 + RMI2 + TOP3A/TOP3B binds FANCM and RPA1 group (RPA1, RPA2, RPA3, RPA4).
BRIP1 binds the complex of PALB2 + BRCA2.
BRIP1 activates the complex of MLH1 + PMS2.
The complex of PALB2 + BRCA2 activates RAD51C.

## Genes
REV3L (138089659): DNA polymerase zeta [K02350; EC 2.7.7.7]
TOP3A (138083034): DNA topoisomerase III [K03165; EC 5.6.2.1]
TOP3B (138093617): DNA topoisomerase III [K03165; EC 5.6.2.1]
POLH (138069401): DNA polymerase eta [K03509; EC 2.7.7.7]
POLI (138097521): DNA polymerase iota [K03510; EC 2.7.7.7]
POLK (138074468): DNA polymerase kappa [K03511; EC 2.7.7.7]
REV1 (138072617): DNA repair protein REV1 [K03515; EC 2.7.7.-]
RAD51 (138073190): DNA repair protein RAD51 [K04482]
HES1 (138078123): hairy and enhancer of split 1 [K06054]
ATR (138076866): serine/threonine-protein kinase ATR [K06640; EC 2.7.11.1]
RPA1 (138083332): replication factor A1 [K07466]
MLH1 (138087138): DNA mismatch repair protein MLH1 [K08734]
BRCA2 (138089067): breast cancer 2 susceptibility protein [K08775]
MUS81 (138083382): crossover junction endonuclease MUS81 [K08991; EC 3.1.22.-]
SLX4 (138076190): structure-specific endonuclease subunit SLX4 (BTB/POZ domain-containing protein 12) [K10484]
BRCA1 (138082685): breast cancer type 1 susceptibility protein [K10605; EC 2.3.2.27]
FANCL (138090797): E3 ubiquitin-protein ligase FANCL [K10606; EC 2.3.2.27]
RPA2 (138076026): replication factor A2 [K10739]
RPA3 (138080381): replication factor A3 [K10740]
RPA4 (138070706): replication factor A4 [K10741]
ERCC4 (138076564): DNA excision repair protein ERCC-4 [K10848; EC 3.1.-.-]
ERCC1 (138096090): DNA excision repair protein ERCC-1 [K10849]
PMS2 (138076879): DNA mismatch repair protein PMS2 [K10858]
RAD51C (138084024): RAD51-like protein 2 [K10870]
FANCC (138081351): fanconi anemia group C protein [K10890]
FANCD2 (138087121): fanconi anemia group D2 protein [K10891]
FANCE (138069577): fanconi anemia group E protein [K10892]
FANCF (138084531): fanconi anemia group F protein [K10893]
FANCG (138081102): fanconi anemia group G protein [K10894]
FANCI (138095422): fanconi anemia group I protein [K10895]
FANCM (138095271): fanconi anemia group M protein [K10896]
PALB2 (138075759): partner and localizer of BRCA2 [K10897]
FAAP24 (138096163): fanconi anemia-associated protein [K10898]
BLM (138095340): bloom syndrome protein [K10901; EC 5.6.2.4]
ATRIP (138087418): ATR interacting protein [K10905]
RMI1 (138081302): RecQ-mediated genome instability protein 1 [K10990]
FAAP100 (138084252): fanconi anemia core complex 100 kDa subunit [K10993]
TELO2 (138077084): telomere length regulation protein [K11137]
CENPS (138090508): centromere protein S [K11511]
SLX1A (138076529): structure-specific endonuclease subunit SLX1 [K15078; EC 3.6.1.-]
CENPX (138083328): centromere protein X [K15360]
WDR48 (138087456): WD repeat-containing protein 48 [K15361]
BRIP1 (138084567): fanconi anemia group J protein [K15362; EC 5.6.2.3]
FAN1 (138095172): fanconi-associated nuclease 1 [K15363; EC 3.1.21.-, 3.1.4.1]
RMI2 (138077033): RecQ-mediated genome instability protein 2 [K15365]
POLN (138081888): DNA polymerase nu [K16618; EC 2.7.7.7]
